Organism: Streptomyces qaidamensis. Proteins placed by automatic annotation (unreviewed entries).

Sub-pathway: AMP from ADP
Step 1 of 1: adenylate kinase (EC 2.7.4.3). Genes: adk (A4E84_24365, A0A143C4E6)
  AMP + ATP = 2 ADP [RHEA:12973]

Sub-pathway: AMP from adenine
Step 1 of 1: adenine phosphoribosyltransferase (EC 2.4.2.7). Genes: apt (A4E84_07430, A0A143BW13)
  AMP + diphosphate = 5-phospho-alpha-D-ribose 1-diphosphate + adenine [RHEA:16609]

Pathway: AMP biosynthesis via salvage pathway (purine metabolism) in Streptomyces qaidamensis.
